Upstream protein: LEPR
Organism: Homo sapiens
Modification: phosphorylation
Evidence: text mining, prediction, high-throughput screens or automatic expansion of pathway diagrams; not curated as such by hand; the effect may be indirect
Protein name: Leptin receptor

Proteins and sites reported downstream:
1. LEPR: Tyr1141 [REACH; PMID 25767285, 30812013]